Organism: Homo sapiens
Evidence: text mining, prediction, high-throughput screens or automatic expansion of pathway diagrams; not curated as such by hand

Text-mined or predicted regulation:
- NFE2L2 (Nuclear factor erythroid 2-related factor 2) induces transcription of [this gene product] [ExTRI; PMID 16516409]
- Transcription factors without a cited paper, each regulates transcription of [this gene product]: ATF3 [ENCODE-proximal]; CEBPA, CTCF, E2F4, EGR1, FOS, FOXA1, GATA3, HNF4A, TFAP2C [PAZAR, DoRothEA confidence D]

Target: COX4I1
Identifier: P13073
Protein name: Cytochrome c oxidase subunit 4 isoform 1, mitochondrial